FMN biosynthesis in Sphingomonas oleivorans

Class: Cofactor biosynthesis. Proteins placed by automatic annotation (unreviewed entries).

Sub-pathway: FMN from riboflavin (ATP route)
Step 1 of 1: riboflavin kinase (EC 2.7.1.26); FAD synthase (EC 2.7.7.2). Genes: CLG96_07010 (A0A2T5G006)
  riboflavin + ATP = FMN + ADP + H(+) [RHEA:14357]
  FMN + ATP + H(+) = FAD + diphosphate [RHEA:17237]
